Pathway: beta-Alanine metabolism - Vibrio gigantis
KEGG pathway vgi00410
Organism: Vibrio gigantis (Prokaryotes > Bacteria > other Gammaproteobacteria > Vibrio)
Genes are placed on KEGG's reference pathway by orthology. The organism may not use every step.
Only part of this genome's gene assignments is listed here.
Class: Metabolism > Metabolism of other amino acids

[Reactions]
- Propenoyl-CoA <=> 3-Hydroxypropionyl-CoA. 3-Hydroxypropionyl-CoA <=> Propenoyl-CoA + H2O (R03045, EC 4.2.1.17). Catalysed by 3-hydroxyacyl-CoA dehydrogenase / enoyl-CoA hydratase / 3-hydroxybutyryl-CoA epimerase: fadJ (MID13_04245); 3-hydroxyacyl-CoA dehydrogenase / enoyl-CoA hydratase / 3-hydroxybutyryl-CoA epimerase / enoyl-CoA isomerase: fadB (MID13_00170).
- beta-Alanine => Pantothenate. ATP + (R)-Pantoate + beta-Alanine <=> AMP + Diphosphate + Pantothenate (R02473, EC 6.3.2.1). Catalysed by pantoate--beta-alanine ligase: panC (MID13_12765).
- 3-Aminopropanal => beta-Alanine. 3-Aminopropanal + NAD+ + H2O <=> beta-Alanine + NADH + H+ (R00904, EC 1.2.1.3). Catalysed by aldehyde dehydrogenase (NAD+): MID13_22535.
- 4-Aminobutyraldehyde => 4-Aminobutanoate. 4-Aminobutyraldehyde + NAD+ + H2O <=> 4-Aminobutanoate + NADH + H+ (R02549, EC 1.2.1.3). Catalysed by aldehyde dehydrogenase (NAD+): MID13_22535.
